Organism: Mesonia phycicola. Proteins placed by automatic annotation (unreviewed entries).

Sub-pathway: adenosylcobalamin from cob(II)yrinate a,c-diamide
Step 2 of 7: corrinoid adenosyltransferase (EC 2.5.1.17). Genes: SAMN04488096_101369 (A0A1M6ANT9)
  2 cob(II)yrinate a,c diamide + reduced [electron-transfer flavoprotein] + 2 ATP = 2 adenosylcob(III)yrinate a,c-diamide + 2 triphosphate + oxidized [electron-transfer flavoprotein] + 3 H(+) [RHEA:11528]
  2 cob(II)alamin + reduced [electron-transfer flavoprotein] + 2 ATP = 2 adenosylcob(III)alamin + 2 triphosphate + oxidized [electron-transfer flavoprotein] + 3 H(+) [RHEA:28671]

Pathway: adenosylcobalamin biosynthesis (cofactor biosynthesis) in Mesonia phycicola.
